Lipid metabolism > sphingolipid biosynthesis > ceramide kinase
Cucumis sativus L., MapMan bin assignment (PLAZA 5.0)

Identifier: 5.4.13
Parent bin: Lipid metabolism > sphingolipid biosynthesis

Genes assigned to this bin (1):
- CsaV3_5G004820
